Organism: Rattus norvegicus (translated from human by orthology)

Regulation collected from pathway and interaction resources:
Phosphorylation at Ser26 by Cdk2 [HPRD, PhosphoSite, Sparser, phosphoELM; PMID 23634231]
Phosphorylation at Ser27 by Prkca [HPRD, KEA, PhosphoSite, phosphoELM; PMID 17287340, 17322306, 17924679, 18452278, 18491316, 18578522, 18669648, 18767875, 19413330, 19651622, 19664995, 20068231, 17081983, 8034575]; Cdk2 [HPRD, PhosphoSite, phosphoELM]
Phosphorylation at Ser46 by Prkca [HPRD, KEA, PhosphoSite, SIGNOR, phosphoELM; PMID 18510355, 18669648, 19413330, 19651622, 19664994, 20068231, 8034575, 17081983]; Prkca [SIGNOR; PMID 8034575]; Mapk3 [PhosphoSite, REACH; PMID 30225354]; Mapk1 [PhosphoSite, REACH; PMID 30225354]; D4A5V8 [PhosphoSite]; Mapk8 [PhosphoSite]
Phosphorylation at Thr79 by Prkca [HPRD, KEA, PhosphoSite, SIGNOR, phosphoELM; PMID 18452278, 18669648, 19413330, 19651622, 19664994, 20068231, 8034575]
Phosphorylation at Ser113 by Prkca [HPRD, KEA, PhosphoSite, SIGNOR, phosphoELM; PMID 18452278, 18669648, 18707149, 19413330, 19664995, 20068231, 20166139, 8034575]; Cdk2 [HPRD, PhosphoSite, phosphoELM]
Phosphorylation at Ser140 by Cdk2 [HPRD, PhosphoSite, phosphoELM]
Phosphorylation at Thr143 by Cdk2 [HPRD, PhosphoSite, phosphoELM]
Phosphorylation at Ser152 by Prkca [HPRD, KEA, PhosphoNetworks, PhosphoSite, Reactome, SIGNOR, phosphoELM; PMID 11930178, 18767875, 20068231, 8557118, 11162562, 16116087, 1650359, 17081983, 17570479, 91317794, 1560845, 8422248]; Prkcb [HPRD, KEA, PhosphoSite, SIGNOR, phosphoELM; PMID 11930178, 18767875, 20068231, 8557118, 11162562, 16116087, 17081983, 91317794, 8422248]; Pkn1 [HPRD, KEA, PhosphoSite, SIGNOR, phosphoELM; PMID 11930178, 18767875, 20068231, 8557118, 11162562, 16116087, 17081983, 91317794]; Prkca [PhosphoSite, SIGNOR; PMID 1560845, 16116087, 8422248]; Pkn1 [SIGNOR; PMID 8557118]; Prkcd [SIGNOR; PMID 8422248]; Prkcd [HPRD, PhosphoSite, SIGNOR, phosphoELM; PMID 8422248]; Prkce [HPRD, PhosphoSite, REACH, phosphoELM; PMID 19168130]; Rock1 [HPRD, PhosphoSite, phosphoELM]; Prkaca [PhosphoSite]; Prkcg [HPRD, PhosphoSite, phosphoELM]
Phosphorylation at Ser156 by Prkca [BEL-Large-Corpus, HPRD, KEA, PhosphoSite, Reactome, SIGNOR, phosphoELM; PMID 11930178, 17287340, 18669648, 20068231, 8557118, 16116087, 1650359, 17081983, 91317794, 15212693, 1560845, 8422248]; Prkcb [HPRD, KEA, PhosphoSite, SIGNOR, phosphoELM; PMID 11930178, 17287340, 18669648, 20068231, 8557118, 16116087, 17081983, 91317794, 8422248]; Pkn1 [HPRD, KEA, PhosphoSite, RLIMS-P, SIGNOR, phosphoELM; PMID 11930178, 17287340, 18669648, 20068231, 8557118, 16116087, 17081983, 17114649, 91317794]; Prkca [PhosphoSite, SIGNOR; PMID 1560845, 16116087, 8422248]; Pkn1 [SIGNOR; PMID 8557118]; Prkcd [SIGNOR; PMID 8422248]; Prkcd [HPRD, PhosphoSite, SIGNOR, phosphoELM; PMID 8422248]; Prkce [HPRD, PhosphoSite, REACH, phosphoELM; PMID 19168130]; Prkaca [PhosphoSite]; Prkcg [HPRD, PhosphoSite, phosphoELM]
Phosphorylation at Ser160 by Prkca [HPRD, KEA, PhosphoSite, Reactome, phosphoELM; PMID 17287340, 17924679, 18212344, 18669648, 18767875, 19413330, 19651622, 20068231, 2473066, 17081983, 91317794]; Prkcb [HPRD, PhosphoSite, phosphoELM]; Prkcd [HPRD, PhosphoSite, phosphoELM]; Prkaca [PhosphoSite]; Prkcg [HPRD, PhosphoSite, phosphoELM]; Prkce [HPRD, PhosphoSite, phosphoELM]
Phosphorylation at Ser163 by Prkca [HPRD, KEA, PhosphoNetworks, PhosphoSite, Reactome, SIGNOR, phosphoELM; PMID 17287340, 17322306, 18212344, 18578522, 18669648, 18707149, 18767875, 19413330, 19651622, 19664995, 20058876, 20068231, 20166139, 11930178, 17081983, 8557118, 91317794, 1560845, 8422248]; Prkcb [HPRD, KEA, PhosphoSite, SIGNOR, phosphoELM; PMID 17287340, 17322306, 18212344, 18578522, 18669648, 18707149, 18767875, 19413330, 19651622, 19664995, 20058876, 20068231, 20166139, 11930178, 17081983, 8557118, 91317794, 8422248]; Pkn1 [HPRD, KEA, PhosphoSite, SIGNOR, phosphoELM; PMID 17287340, 17322306, 18212344, 18578522, 18669648, 18707149, 18767875, 19413330, 19651622, 19664995, 20058876, 20068231, 20166139, 11930178, 17081983, 8557118, 91317794]; Prkca [PhosphoSite, SIGNOR; PMID 1560845, 8422248]; Pkn1 [SIGNOR; PMID 8557118]; Prkcd [SIGNOR; PMID 8422248]; Prkcd [HPRD, PhosphoSite, SIGNOR, phosphoELM; PMID 8422248]; Prkaca [PhosphoSite]; Prkcg [HPRD, PhosphoSite, phosphoELM]; Prkce [HPRD, PhosphoSite, phosphoELM]

Target: Marcks
Identifier: P30009
Protein name: Myristoylated alanine-rich C-kinase substrate